# O-Antigen nucleotide sugar biosynthesis - Thermovibrio ammonificans
KEGG pathway tam00541
Organism: Thermovibrio ammonificans (Prokaryotes > Bacteria > Aquificota > Thermovibrio)
Projected from a reference pathway through KEGG orthologs, so not all of it need apply to this organism.
Class: Metabolism > Glycan biosynthesis and metabolism

## ADP-LDmanHep biosynthesis, sedoheptulose-7P => ADP-LDmanHep (module M00064, complete in this genome)
(1) Sedoheptulose 7-phosphate <=> D-glycero-beta-D-manno-Heptose 7-phosphate (R05645, EC 5.3.1.28). Catalysed by D-sedoheptulose 7-phosphate isomerase: Theam_0440.
(2) D-glycero-beta-D-manno-Heptose 7-phosphate => D-glycero-beta-D-manno-Heptose 1,7-bisphosphate. ATP + D-glycero-beta-D-manno-Heptose 7-phosphate <=> ADP + D-glycero-beta-D-manno-Heptose 1,7-bisphosphate (R05646, EC 2.7.1.167). Catalysed by D-glycero-beta-D-manno-heptose-7-phosphate kinase: Theam_0640.
(3) D-glycero-beta-D-manno-Heptose 1,7-bisphosphate => D-glycero-beta-D-manno-Heptose 1-phosphate. D-glycero-beta-D-manno-Heptose 1,7-bisphosphate + H2O <=> D-glycero-beta-D-manno-Heptose 1-phosphate + Orthophosphate (R05647, EC 3.1.3.82). Catalysed by D-glycero-D-manno-heptose 1,7-bisphosphate phosphatase: Theam_1573.
(4) D-glycero-beta-D-manno-Heptose 1-phosphate => ADP-D-glycero-beta-D-manno-heptose. ATP + D-glycero-beta-D-manno-Heptose 1-phosphate <=> Diphosphate + ADP-D-glycero-beta-D-manno-heptose (R05644, EC 2.7.7.70). Catalysed by D-glycero-beta-D-manno-heptose 1-phosphate adenylyltransferase: Theam_0212.
(5) ADP-D-glycero-beta-D-manno-heptose <=> ADP-L-glycero-beta-D-manno-heptose (R05176, EC 5.1.3.20). Catalysed by ADP-L-glycero-D-manno-heptose 6-epimerase: Theam_1069.

## CMP-KDO biosynthesis, ribulose-5P => CMP-KDO (module M00063, complete in this genome)
(1) D-Ribulose 5-phosphate <=> D-Arabinose 5-phosphate. D-Arabinose 5-phosphate <=> D-Ribulose 5-phosphate (R01530, EC 5.3.1.13). Catalysed by arabinose-5-phosphate isomerase: Theam_0464.
(2) D-Arabinose 5-phosphate => 3-Deoxy-D-manno-octulosonate 8-phosphate. 3-Deoxy-D-manno-octulosonate 8-phosphate + Orthophosphate <=> Phosphoenolpyruvate + D-Arabinose 5-phosphate + H2O (R03254, EC 2.5.1.55). Catalysed by 2-dehydro-3-deoxyphosphooctonate aldolase (KDO 8-P synthase): Theam_1192.
(3) 3-Deoxy-D-manno-octulosonate 8-phosphate => 3-Deoxy-D-manno-octulosonate. 3-Deoxy-D-manno-octulosonate 8-phosphate + H2O <=> 3-Deoxy-D-manno-octulosonate + Orthophosphate (R03350, EC 3.1.3.45). Catalysed by 3-deoxy-D-manno-octulosonate 8-phosphate phosphatase (KDO 8-P phosphatase): Theam_1154.
(4) 3-Deoxy-D-manno-octulosonate => CMP-3-deoxy-D-manno-octulosonate. CTP + 3-Deoxy-D-manno-octulosonate <=> Diphosphate + CMP-3-deoxy-D-manno-octulosonate (R03351, EC 2.7.7.38). Catalysed by 3-deoxy-manno-octulosonate cytidylyltransferase (CMP-KDO synthetase): Theam_0719.

## dTDP-L-Rha biosynthesis, Glc-1P => dTDP-L-Rha (module M00793, complete in this genome)
(1) D-Glucose 1-phosphate => dTDP-glucose. dTTP + D-Glucose 1-phosphate <=> Diphosphate + dTDP-glucose (R02328, EC 2.7.7.24). Catalysed by glucose-1-phosphate thymidylyltransferase: Theam_0577.
(2) dTDP-glucose => dTDP-4-oxo-6-deoxy-D-glucose. dTDP-glucose <=> dTDP-4-oxo-6-deoxy-D-glucose + H2O (R06513, EC 4.2.1.46). Catalysed by dTDP-glucose 4,6-dehydratase: Theam_0579.
(3) dTDP-4-oxo-6-deoxy-D-glucose <=> dTDP-4-dehydro-beta-L-rhamnose (R06514, EC 5.1.3.13). Catalysed by dTDP-4-dehydrorhamnose 3,5-epimerase: Theam_0578.
(4) dTDP-4-dehydro-beta-L-rhamnose => dTDP-L-rhamnose. dTDP-L-rhamnose + NADP+ <=> dTDP-4-dehydro-beta-L-rhamnose + NADPH + H+ (R02777, EC 1.1.1.133). Catalysed by dTDP-4-dehydrorhamnose reductase: Theam_0580.

## GDP-DDmanHep biosynthesis, sedoheptulose-7P => GDP-DDmanHep (module M01028, partly present)
(1) Sedoheptulose 7-phosphate <=> D-glycero-alpha-D-manno-Heptose 7-phosphate (R09769, EC 5.3.1.28). Catalysed by D-sedoheptulose 7-phosphate isomerase: Theam_0440.
(2) D-glycero-alpha-D-manno-Heptose 7-phosphate => D-glycero-alpha-D-manno-Heptose 1,7-bisphosphate. Reaction R09770. No gene is listed for this step.
(3) D-glycero-alpha-D-manno-Heptose 1,7-bisphosphate => D-glycero-alpha-D-manno-Heptose 1-phosphate. D-glycero-alpha-D-manno-Heptose 1,7-bisphosphate + H2O <=> D-glycero-alpha-D-manno-Heptose 1-phosphate + Orthophosphate (R09771, EC 3.1.3.83). Catalysed by D-glycero-D-manno-heptose 1,7-bisphosphate phosphatase: Theam_1573.
(4) D-glycero-alpha-D-manno-Heptose 1-phosphate => GDP-D-glycero-alpha-D-manno-heptose. Reaction R09772. No gene is listed for this step.

## UDP-GalNAcA biosynthesis, UDP-GlcNAc => UDP-GalNAcA (module M01036, partly present)
(1) UDP-N-acetyl-alpha-D-glucosamine => UDP-N-acetyl-2-amino-2-deoxy-D-glucuronate. UDP-N-acetyl-alpha-D-glucosamine + 2 NAD+ + H2O <=> UDP-N-acetyl-2-amino-2-deoxy-D-glucuronate + 2 NADH + 2 H+ (R00421, EC 1.1.1.136). Catalysed by UDP-N-acetyl-D-glucosamine/UDP-N-acetyl-D-galactosamine dehydrogenase: Theam_0601.
(2) UDP-N-acetyl-2-amino-2-deoxy-D-glucuronate <=> UDP-N-acetyl-D-galactosaminuronic acid. Reaction R08706. No gene is listed for this step.
(3) From the substrate of step 1: UDP-N-acetyl-alpha-D-glucosamine => UDP-N-acetyl-D-galactosamine. Reaction R00418. No gene is listed for this step.
(4) UDP-N-acetyl-D-galactosamine => UDP-N-acetyl-D-galactosaminuronic acid. UDP-N-acetyl-D-galactosamine + 2 NAD+ + H2O <=> UDP-N-acetyl-D-galactosaminuronic acid + 2 NADH + 2 H+ (R06894, EC 1.1.1.-). Catalysed by UDP-N-acetyl-D-glucosamine/UDP-N-acetyl-D-galactosamine dehydrogenase: Theam_0601.

## Further reactions
* UDP-glucose => UDP-glucuronate. UDP-glucose + H2O + 2 NAD+ <=> UDP-glucuronate + 2 NADH + 2 H+ (R00286, EC 1.1.1.22). Catalysed by UDPglucose 6-dehydrogenase: Theam_0450.
* D-Mannose 1-phosphate <=> GDP-mannose. GTP + D-Mannose 1-phosphate <=> Diphosphate + GDP-mannose (R00885, EC 2.7.7.13). Catalysed by mannose-1-phosphate guanylyltransferase / mannose-6-phosphate isomerase: Theam_0790; mannose-1-phosphate guanylyltransferase / phosphomannomutase: Theam_0976.
* D-Glucose 1-phosphate <=> UDP-glucose. UTP + D-Glucose 1-phosphate <=> Diphosphate + UDP-glucose (R00289, EC 2.7.7.9). Catalysed by UTP--glucose-1-phosphate uridylyltransferase: Theam_0234.
* N-Acetyl-alpha-D-glucosamine 1-phosphate => UDP-N-acetyl-alpha-D-glucosamine. UTP + N-Acetyl-alpha-D-glucosamine 1-phosphate <=> Diphosphate + UDP-N-acetyl-alpha-D-glucosamine (R00416, EC 2.7.7.23). Catalysed by bifunctional UDP-N-acetylglucosamine pyrophosphorylase / glucosamine-1-phosphate N-acetyltransferase: Theam_1726.

## Compounds on the reference map, across all species
UDP-glucose; UDP-N-acetyl-alpha-D-glucosamine; GDP-mannose; D-Glucose 1-phosphate; CMP-N-acetylneuraminate; UDP-glucuronate; D-Ribulose 5-phosphate; UDP-N-acetyl-D-galactosamine; N-Acetylneuraminate; D-Mannose 6-phosphate; GDP-L-fucose; CDP-glucose; D-Mannose 1-phosphate; N-Acetyl-D-mannosamine; dTDP-4-dehydro-beta-L-rhamnose; dTDP-glucose; Ferricytochrome b5; Ferrocytochrome b5; D-Arabinose 5-phosphate; UDP-N-acetyl-D-mannosamine; 3-Deoxy-D-manno-octulosonate; CDP-4-dehydro-6-deoxy-D-glucose; GDP-4-dehydro-6-deoxy-D-mannose; CDP-abequose; UDP-L-rhamnose; UDP-L-iduronate; GDP-6-deoxy-D-talose; GDP-6-deoxy-D-mannose; dTDP-6-deoxy-beta-L-talose; dTDP-L-rhamnose; N-Glycoloyl-neuraminate; CDP-3,6-dideoxy-D-glucose; CDP-3,6-dideoxy-D-mannose; CMP-N-glycoloylneuraminate; UDP-4-dehydro-6-deoxy-D-glucose; CMP-3-deoxy-D-manno-octulosonate; N-Acetyl-D-mannosamine 6-phosphate; dTDP-4-amino-4,6-dideoxy-D-glucose; CDP-4-dehydro-3,6-dideoxy-D-glucose; dTDP-4-amino-4,6-dideoxy-D-galactose; 3-Deoxy-D-manno-octulosonate 8-phosphate; N-Acetyl-alpha-D-glucosamine 1-phosphate; UDP-N-acetyl-2-amino-2-deoxy-D-glucuronate; UDP-2-acetamido-4-dehydro-2,6-dideoxyglucose; UDP-2-acetamido-4-amino-2,4,6-trideoxy-alpha-D-glucose; Sedoheptulose 7-phosphate; dTDP-4-acetamido-4,6-dideoxy-D-glucose; UDP-N-acetyl-D-mannosaminouronate; N-Acetylneuraminate 9-phosphate; ADP-D-glycero-beta-D-manno-heptose; ADP-L-glycero-beta-D-manno-heptose; dTDP-D-fucose; D-glycero-beta-D-manno-Heptose 7-phosphate; D-glycero-beta-D-manno-Heptose 1-phosphate; D-glycero-beta-D-manno-Heptose 1,7-bisphosphate; dTDP-4-oxo-6-deoxy-D-glucose; dTDP-3-oxo-6-deoxy-D-glucose; dTDP-3-amino-3,6-dideoxy-D-glucose; UDP-N-acetyl-D-galactosaminuronic acid; UDP-L-Ara4N; UDP-L-Ara4FN; UDP-L-Ara4O; Undecaprenyl phosphate alpha-L-Ara4FN; Undecaprenyl phosphate alpha-L-Ara4N; CDP-4-dehydro-3,6-dideoxy-D-glucose epimer; CDP-ascarylose; UDP-4-keto-rhamnose; UDP-2,3-diacetamido-2,3-dideoxy-alpha-D-glucuronate; UDP-2,3-diacetamido-2,3-dideoxy-alpha-D-mannuronate; UDP-2-acetamido-2,6-dideoxy-beta-L-arabino-hexos-4-ulose; D-glycero-alpha-D-manno-Heptose 7-phosphate; D-glycero-alpha-D-manno-Heptose 1,7-bisphosphate; D-glycero-alpha-D-manno-Heptose 1-phosphate; GDP-D-glycero-alpha-D-manno-heptose; dTDP-3-amino-3,6-dideoxy-alpha-D-galactopyranose; dTDP-3-dehydro-6-deoxy-alpha-D-galactopyranose; UDP-4-amino-4,6-dideoxy-N-acetyl-beta-L-altrosamine; UDP-2,4-bis(acetamido)-2,4,6-trideoxy-beta-L-altropyranose; 2,4-Bis(acetamido)-2,4,6-trideoxy-beta-L-altropyranose; Pseudaminic acid; CMP-pseudaminic acid; dTDP-3-acetamido-3,6-dideoxy-alpha-D-galactopyranose; UDP-N,N'-diacetylbacillosamine; UDP-2-acetamido-3-amino-2,3-dideoxy-alpha-D-glucuronate; UDP-2-acetamido-2-deoxy-alpha-D-ribo-hex-3-uluronate; dTDP-4-acetamido-4,6-dideoxy-alpha-D-galactose; N,N'-Diacetyllegionaminate; CMP-N,N'-diacetyllegionaminate; 2,4-Diacetamido-2,4,6-trideoxy-D-mannopyranose; GDP-4-dehydro-3,6-dideoxy-alpha-D-mannose; GDP-beta-L-colitose; GDP-4-amino-4,6-dideoxy-alpha-D-mannose; GDP-4-acetamido-4,6-dideoxy-alpha-D-mannose; dTDP-alpha-D-fucofuranose; UDP-2-acetamido-2,6-dideoxy-beta-L-talose; UDP-2-acetamido-2,6-dideoxy-beta-L-lyxo-4-hexulose; UDP-N-acetyl-beta-L-fucosamine; 3-Deoxy-D-glycero-D-galacto-non-2-ulopyranosonate; 3-Deoxy-D-glycero-D-galacto-non-2-ulopyranosonate 9-phosphate; CMP-3-deoxy-D-glycero-D-galacto-non-2-ulopyranosonate; UDP-2-acetamido-2-deoxy-alpha-D-galacturonamide; UDP-2,3-dideoxy-2-acetamido-3-acetamidino-alpha-D-mannuronic acid; UDP-2-acetamido-4-(D-alanylamino)-2,4,6-trideoxy-alpha-D-glucopyranose; UDP-2-acetamido-4-(D-alanylamino)-2,4,6-trideoxy-alpha-D-mannopyranose; 2-Acetamido-4-(D-alanylamino)-2,4,6-trideoxy-D-mannopyranose; 5-N-Acetyl-7-N-(D-alanyl)-legionaminic acid; CMP-5-N-acetyl-7-N-(D-alanyl)-legionaminic acid; UDP-2,4-diacetamido-2,4,6-trideoxy-beta-L-idose; UDP-2,4-diacetamido-2,4,6-trideoxy-beta-L-gulose; 2,4-Diacetamido-2,4,6-trideoxy-beta-L-gulose; 5,7-Diacetamido-3,5,7,9-tetradeoxy-L-glycero-D-galacto-non-2-ulosonic acid; CMP-5,7-diacetamido-3,5,7,9-tetradeoxy-L-glycero-D-galacto-non-2-ulosonic acid; dTDP-3-acetamido-3,6-dideoxy-alpha-D-glucose; UDP-2-acetamido-2,6-dideoxy-alpha-D-galactose; UDP-2-acetamido-2,6-dideoxy-alpha-D-glucose; UDP-2,6-dideoxy-2-acetamidino-beta-L-galactose; UDP-4-amino-4,6-dideoxy-N-acetyl-beta-L-idosamine; GDP-N-formyl-alpha-D-perosamine; UDP-2-acetamido-4-amino-2,4,6-trideoxy-D-galactose; UDP-2-acetamido-2-deoxy-L-altruronic acid; UDP-N-acetyl-alpha-D-xylosamine; UDP-yelosamine

## Modules complete in this genome
* CMP-KDO biosynthesis, ribulose-5P => CMP-KDO (M00063)
* ADP-LDmanHep biosynthesis, sedoheptulose-7P => ADP-LDmanHep (M00064)
* dTDP-L-Rha biosynthesis, Glc-1P => dTDP-L-Rha (M00793)

## Related pathways
* Pentose phosphate pathway; Fructose and mannose metabolism; Amino sugar and nucleotide sugar metabolism; Lipopolysaccharide biosynthesis
